Pyridoxal 5'-phosphate salvage in Tritonibacter horizontis

Class: Cofactor metabolism. Proteins placed by automatic annotation (unreviewed entries).

Sub-pathway: pyridoxal 5'-phosphate from pyridoxine 5'-phosphate
Step 1 of 1: pyridoxal 5'-phosphate synthase (EC 1.4.3.5). Genes: pdxH (TRIHO_42710, A0A132BR90)
  pyridoxine 5'-phosphate + O2 = pyridoxal 5'-phosphate + H2O2 [RHEA:15149]
  pyridoxamine 5'-phosphate + O2 + H2O = pyridoxal 5'-phosphate + H2O2 + NH4(+) [RHEA:15817]
